Molybdopterin biosynthesis in Microbacterium hydrocarbonoxydans

Class: Cofactor biosynthesis. Proteins placed by automatic annotation (unreviewed entries).

Member: molybdopterin molybdotransferase (EC 2.10.1.1). Genes: moeA_2 (RS84_03210, A0A0M2HNQ8), moeA_1 (RS84_01508, A0A0M2HSI5), SAMN04489807_3325 (A0A1H4R9H0)
  adenylyl-molybdopterin + molybdate = Mo-molybdopterin + AMP + H(+) [RHEA:35047]
Member: GTP 3',8-cyclase (EC 4.1.99.22). Genes: moaA (RS84_01504, A0A0M2HMF4), moaA (SAMN04489807_3319, A0A1H4R8D8)
  GTP + AH2 + S-adenosyl-L-methionine = (8S)-3',8-cyclo-7,8-dihydroguanosine 5'-triphosphate + 5'-deoxyadenosine + L-methionine + A + H(+) [RHEA:49576]
Member: cyclic pyranopterin monophosphate synthase (EC 4.6.1.17). Genes: moaC2 (RS84_01509, A0A0M2HMF9), moaC (SAMN04489807_3326, A0A1H4R955)
  (8S)-3',8-cyclo-7,8-dihydroguanosine 5'-triphosphate = cyclic pyranopterin phosphate + diphosphate [RHEA:49580]
Other members. Genes: mog (RS84_01510, A0A0M2HMB4), SAMN04489807_3329 (A0A1H4R9G8)
